Organism: Aegilops tauschii
Source: MapMan bin assignment (PLAZA 5.0)

Genes assigned to this bin (2):
- AET3Gv20479800
- AET7Gv20587300

MapMan bin: Protein homeostasis > ubiquitin-proteasome system > ubiquitin-fold protein deconjugation > ubiquitin deconjugation > UBP deubiquitinase activities > deubiquitinase (UBP6-7)
Identifier: 19.2.3.1.1.4
Parent bin: Protein homeostasis > ubiquitin-proteasome system > ubiquitin-fold protein deconjugation > ubiquitin deconjugation > UBP deubiquitinase activities
